UDP-alpha-D-xylose biosynthesis in Roseomonas mucosa

Class: Nucleotide-sugar biosynthesis. Proteins placed by automatic annotation (unreviewed entries).

Other members. Genes: APZ41_017125 (A0A1S8D2X7)
